A KEGG organism pathway
Organism: Kineothrix sp. MB12-C1 (Prokaryotes > Bacteria > Clostridia > Kineothrix)
Projected from a reference pathway through KEGG orthologs, so not all of it need apply to this organism.
Only part of this genome's gene assignments is listed here.

Reactions
* L-Tyrosine => L-Tyrosyl-tRNA(Tyr). ATP + L-Tyrosine + tRNA(Tyr) <=> AMP + Diphosphate + L-Tyrosyl-tRNA(Tyr) (R02918, EC 6.1.1.1). Catalysed by tyrosyl-tRNA synthetase: tyrS (RBB56_17970).
* L-Arginine => L-Arginyl-tRNA(Arg). ATP + L-Arginine + tRNA(Arg) <=> AMP + Diphosphate + L-Arginyl-tRNA(Arg) (R03646, EC 6.1.1.19). Catalysed by arginyl-tRNA synthetase: argS (RBB56_02470).
* L-Asparagine => L-Asparaginyl-tRNA(Asn). ATP + L-Asparagine + tRNA(Asn) <=> AMP + Diphosphate + L-Asparaginyl-tRNA(Asn) (R03648, EC 6.1.1.22). Catalysed by asparaginyl-tRNA synthetase: asnS (RBB56_07140).
* L-Asparaginyl-tRNA(Asn) => L-Aspartyl-tRNA(Asn). L-Asparaginyl-tRNA(Asn) + L-Glutamate + Orthophosphate + ADP <=> L-Aspartyl-tRNA(Asn) + L-Glutamine + ATP + H2O (R04212, EC 6.3.5.6). Catalysed by aspartyl-tRNA(Asn)/glutamyl-tRNA(Gln) amidotransferase subunit A: gatA (RBB56_13225); aspartyl-tRNA(Asn)/glutamyl-tRNA(Gln) amidotransferase subunit B: gatB (RBB56_13230); aspartyl-tRNA(Asn)/glutamyl-tRNA(Gln) amidotransferase subunit C: gatC (RBB56_13220).
* L-Cysteine => L-Cysteinyl-tRNA(Cys). ATP + L-Cysteine + tRNA(Cys) <=> AMP + Diphosphate + L-Cysteinyl-tRNA(Cys) (R03650, EC 6.1.1.16). Catalysed by cysteinyl-tRNA synthetase: cysS (RBB56_02275).
* L-Glutamine => Glutaminyl-tRNA. ATP + L-Glutamine + tRNA(Gln) <=> AMP + Diphosphate + Glutaminyl-tRNA (R03652, EC 6.1.1.18). Catalysed by glutaminyl-tRNA synthetase: RBB56_13345.
* Glutaminyl-tRNA => L-Glutamyl-tRNA(Gln). Glutaminyl-tRNA + L-Glutamate + Orthophosphate + ADP <=> L-Glutamyl-tRNA(Gln) + L-Glutamine + ATP + H2O (R03905, EC 6.3.5.7). Catalysed by aspartyl-tRNA(Asn)/glutamyl-tRNA(Gln) amidotransferase subunit A: gatA; aspartyl-tRNA(Asn)/glutamyl-tRNA(Gln) amidotransferase subunit B: gatB; aspartyl-tRNA(Asn)/glutamyl-tRNA(Gln) amidotransferase subunit C: gatC.
* Glycine => Glycyl-tRNA(Gly). ATP + Glycine + tRNA(Gly) <=> AMP + Diphosphate + Glycyl-tRNA(Gly) (R03654, EC 6.1.1.14). Catalysed by glycyl-tRNA synthetase: RBB56_16385.
* L-Histidine => L-Histidyl-tRNA(His). ATP + L-Histidine + tRNA(His) <=> AMP + Diphosphate + L-Histidyl-tRNA(His) (R03655, EC 6.1.1.21). Catalysed by histidyl-tRNA synthetase: hisS (RBB56_15185).
* L-Isoleucine => L-Isoleucyl-tRNA(Ile). ATP + L-Isoleucine + tRNA(Ile) <=> AMP + Diphosphate + L-Isoleucyl-tRNA(Ile) (R03656, EC 6.1.1.5). Catalysed by isoleucyl-tRNA synthetase: ileS (RBB56_07345).
* L-Leucine => L-Leucyl-tRNA. ATP + L-Leucine + tRNA(Leu) <=> AMP + Diphosphate + L-Leucyl-tRNA (R03657, EC 6.1.1.4). Catalysed by leucyl-tRNA synthetase: leuS (RBB56_16635).
* L-Methionine => L-Methionyl-tRNA. ATP + L-Methionine + tRNA(Met) <=> AMP + Diphosphate + L-Methionyl-tRNA (R03659, EC 6.1.1.10). Catalysed by methionyl-tRNA synthetase: metG (RBB56_08315).
* L-Phenylalanine => L-Phenylalanyl-tRNA(Phe). ATP + L-Phenylalanine + tRNA(Phe) <=> AMP + Diphosphate + L-Phenylalanyl-tRNA(Phe) (R03660, EC 6.1.1.20). Catalysed by phenylalanyl-tRNA synthetase alpha chain: pheS (RBB56_16580); phenylalanyl-tRNA synthetase beta chain: pheT (RBB56_16585).
* L-Proline => L-Prolyl-tRNA(Pro). ATP + L-Proline + tRNA(Pro) <=> AMP + Diphosphate + L-Prolyl-tRNA(Pro) (R03661, EC 6.1.1.15). Catalysed by prolyl-tRNA synthetase: proS (RBB56_09880).
* L-Serine => L-Seryl-tRNA(Ser). ATP + L-Serine + tRNA(Ser) <=> AMP + Diphosphate + L-Seryl-tRNA(Ser) (R03662, EC 6.1.1.11). Catalysed by seryl-tRNA synthetase: serS (RBB56_09310).
* L-Threonine => L-Threonyl-tRNA(Thr). ATP + L-Threonine + tRNA(Thr) <=> AMP + Diphosphate + L-Threonyl-tRNA(Thr) (R03663, EC 6.1.1.3). Catalysed by threonyl-tRNA synthetase: thrS (RBB56_04365).
* L-Tryptophan => L-Tryptophanyl-tRNA(Trp). ATP + L-Tryptophan + tRNA(Trp) <=> AMP + Diphosphate + L-Tryptophanyl-tRNA(Trp) (R03664, EC 6.1.1.2). Catalysed by tryptophanyl-tRNA synthetase: trpS (RBB56_00240).
* L-Aspartate => L-Aspartyl-tRNA(Asp). tRNA(Asp) + L-Aspartate + ATP <=> L-Aspartyl-tRNA(Asp) + Diphosphate + AMP (R05577, EC 6.1.1.12). Catalysed by aspartyl-tRNA synthetase: aspS (RBB56_13215), aspS (RBB56_15190).
* L-Glutamate => L-Glutamyl-tRNA(Glu). tRNA(Glu) + L-Glutamate + ATP <=> L-Glutamyl-tRNA(Glu) + Diphosphate + AMP (R05578, EC 6.1.1.17). Catalysed by glutamyl-tRNA synthetase: gltX (RBB56_18080).
* L-Serine => L-Seryl-tRNA(Sec). ATP + L-Serine + tRNA(Sec) <=> AMP + Diphosphate + L-Seryl-tRNA(Sec) (R08218, EC 6.1.1.11). Catalysed by seryl-tRNA synthetase: serS.

Other genes on the map
* RBB56_05365: tRNA-Glu [K14224]
* RBB56_09970: tRNA-Tyr [K14236]

The pathway described above: Aminoacyl-tRNA biosynthesis - Kineothrix sp. MB12-C1
KEGG pathway kib00970
Class: Genetic Information Processing > Translation
